Chromatin organisation > nucleosome remodeling > ETL1 chromatin remodeling complex
Daucus carota, MapMan bin assignment (PLAZA 5.0)

Identifier: 12.4.6
Parent bin: Chromatin organisation > nucleosome remodeling
Child terms with annotated genes: Chromatin organisation > nucleosome remodeling > ETL1 chromatin remodeling complex > ATPase component Etl1 (1)

Chromatin organisation > nucleosome remodeling > ETL1 chromatin remodeling complex > ATPase component Etl1 (1):
- DCAR_023526
